Pathway: Phenylalanine, tyrosine and tryptophan biosynthesis - Metabacillus sp. B2-18
KEGG pathway mebz00400
Organism: Metabacillus sp. B2-18 (Prokaryotes > Bacteria > Bacilli > Metabacillus)
Genes are placed on KEGG's reference pathway by orthology. The organism may not use every step.
Class: Metabolism > Amino acid metabolism

## Shikimate pathway, phosphoenolpyruvate + erythrose-4P => chorismate (module M00022, complete in this genome)
Step 1: Phosphoenolpyruvate + D-Erythrose 4-phosphate => 2-Dehydro-3-deoxy-D-arabino-heptonate 7-phosphate. Phosphoenolpyruvate + D-Erythrose 4-phosphate + H2O <=> 2-Dehydro-3-deoxy-D-arabino-heptonate 7-phosphate + Orthophosphate (R01826, EC 2.5.1.54). Catalysed by 3-deoxy-7-phosphoheptulonate synthase / chorismate mutase: LPC09_19095.
Step 2: 2-Dehydro-3-deoxy-D-arabino-heptonate 7-phosphate => 3-Dehydroquinate. 2-Dehydro-3-deoxy-D-arabino-heptonate 7-phosphate <=> 3-Dehydroquinate + Orthophosphate (R03083, EC 4.2.3.4). Catalysed by 3-dehydroquinate synthase: aroB (LPC09_16070).
Step 3: 3-Dehydroquinate <=> 3-Dehydroshikimate. 3-Dehydroquinate <=> 3-Dehydroshikimate + H2O (R03084, EC 4.2.1.10). Catalysed by 3-dehydroquinate dehydratase II: aroQ (LPC09_17030).
Step 4: 3-Dehydroshikimate <=> Shikimate. Shikimate + NADP+ <=> 3-Dehydroshikimate + NADPH + H+ (R02413, EC 1.1.1.25). Catalysed by shikimate dehydrogenase: LPC09_17870.
Step 5: Shikimate => Shikimate 3-phosphate. ATP + Shikimate <=> ADP + Shikimate 3-phosphate (R02412, EC 2.7.1.71). Catalysed by shikimate kinase: LPC09_17335.
Step 6: Shikimate 3-phosphate <=> 5-O-(1-Carboxyvinyl)-3-phosphoshikimate. Phosphoenolpyruvate + Shikimate 3-phosphate <=> Orthophosphate + 5-O-(1-Carboxyvinyl)-3-phosphoshikimate (R03460, EC 2.5.1.19). Catalysed by 3-phosphoshikimate 1-carboxyvinyltransferase: aroA (LPC09_16020).
Step 7: 5-O-(1-Carboxyvinyl)-3-phosphoshikimate => Chorismate. 5-O-(1-Carboxyvinyl)-3-phosphoshikimate <=> Chorismate + Orthophosphate (R01714, EC 4.2.3.5). Catalysed by chorismate synthase: aroC (LPC09_16075).

## Tryptophan biosynthesis, chorismate => tryptophan (module M00023, partly present)
Step 1: Chorismate => Anthranilate. Chorismate + Ammonia <=> Anthranilate + Pyruvate + H2O (R00985, EC 4.1.3.27). Catalysed by anthranilate synthase component I: trpE (LPC09_16060). Alternatively: Chorismate + L-Glutamine <=> Anthranilate + Pyruvate + L-Glutamate (R00986, EC 4.1.3.27). Catalysed by anthranilate synthase component I: trpE.
Step 2: Anthranilate <=> N-(5-Phospho-D-ribosyl)anthranilate. N-(5-Phospho-D-ribosyl)anthranilate + Diphosphate <=> Anthranilate + 5-Phospho-alpha-D-ribose 1-diphosphate (R01073, EC 2.4.2.18). Catalysed by anthranilate phosphoribosyltransferase: trpD (LPC09_16055).
Step 3: N-(5-Phospho-D-ribosyl)anthranilate <=> 1-(2-Carboxyphenylamino)-1-deoxy-D-ribulose 5-phosphate (R03509, EC 5.3.1.24). Catalysed by phosphoribosylanthranilate isomerase: LPC09_16045.
Step 4: 1-(2-Carboxyphenylamino)-1-deoxy-D-ribulose 5-phosphate <=> Indoleglycerol phosphate. 1-(2-Carboxyphenylamino)-1-deoxy-D-ribulose 5-phosphate <=> Indoleglycerol phosphate + CO2 + H2O (R03508, EC 4.1.1.48). Catalysed by indole-3-glycerol phosphate synthase: trpC (LPC09_16050).
Step 5: Indoleglycerol phosphate <=> L-Tryptophan. L-Serine + Indoleglycerol phosphate <=> L-Tryptophan + D-Glyceraldehyde 3-phosphate + H2O (R02722, EC 4.2.1.20). Catalysed by tryptophan synthase alpha chain: trpA (LPC09_16035); tryptophan synthase beta chain: trpB (LPC09_16040).

## Phenylalanine biosynthesis, chorismate => phenylpyruvate => phenylalanine (module M00024, partly present)
Step 1: Chorismate <=> Prephenate (R01715, EC 5.4.99.5). Catalysed by chorismate mutase: aroH (LPC09_16065); chorismate mutase: LPC09_18220; 3-deoxy-7-phosphoheptulonate synthase / chorismate mutase: LPC09_19095.
Step 2: Prephenate => Phenylpyruvate. Prephenate <=> Phenylpyruvate + H2O + CO2 (R01373, EC 4.2.1.51). Catalysed by prephenate dehydratase: pheA (LPC09_18215).
Step 3: Phenylpyruvate <=> L-Phenylalanine. L-Phenylalanine + 2-Oxoglutarate <=> Phenylpyruvate + L-Glutamate (R00694, EC 2.6.1.9). Catalysed by histidinol-phosphate aminotransferase: hisC (LPC09_16030).

## Tyrosine biosynthesis, chorismate => HPP => tyrosine (module M00025, partly present)
Step 1: Chorismate <=> Prephenate. Reaction R01715 (aroH, LPC09_18220, LPC09_19095), as in step 1 of module M00024.
Step 2: Prephenate <=> 3-(4-Hydroxyphenyl)pyruvate. Prephenate + NAD+ <=> 3-(4-Hydroxyphenyl)pyruvate + CO2 + NADH + H+ (R01728, EC 1.3.1.12). Catalysed by prephenate dehydrogenase: LPC09_16025.
Step 3: 3-(4-Hydroxyphenyl)pyruvate <=> L-Tyrosine. L-Tyrosine + 2-Oxoglutarate <=> 3-(4-Hydroxyphenyl)pyruvate + L-Glutamate (R00734, EC 2.6.1.9). Catalysed by histidinol-phosphate aminotransferase: hisC.

## Further reactions
- L-Arogenate => L-Phenylalanine. L-Arogenate <=> L-Phenylalanine + H2O + CO2 (R00691, EC 4.2.1.51). Catalysed by prephenate dehydratase: pheA.
- Indoleglycerol phosphate <=> Indole. Indoleglycerol phosphate <=> Indole + D-Glyceraldehyde 3-phosphate (R02340, EC 4.2.1.20). Catalysed by tryptophan synthase alpha chain: trpA; tryptophan synthase beta chain: trpB.
- Indole => L-Tryptophan. L-Serine + Indole <=> L-Tryptophan + H2O (R00674, EC 4.2.1.20). Catalysed by tryptophan synthase alpha chain: trpA; tryptophan synthase beta chain: trpB.
- 6-Deoxy-5-ketofructose 1-phosphate + L-Aspartate 4-semialdehyde => 2-Amino-3,7-dideoxy-D-threo-hept-6-ulosonic acid. L-Aspartate 4-semialdehyde + 6-Deoxy-5-ketofructose 1-phosphate <=> 2-Amino-3,7-dideoxy-D-threo-hept-6-ulosonic acid + Hydroxypyruvaldehyde phosphate (R08568, EC 2.2.1.10). Catalysed by fructose-bisphosphate aldolase / 2-amino-3,7-dideoxy-D-threo-hept-6-ulosonate synthase: LPC09_15055.

## Modules complete in this genome
- Shikimate pathway, phosphoenolpyruvate + erythrose-4P => chorismate (M00022)
